Glycosylphosphatidylinositol-anchor biosynthesis in Microbotryum silenes-dioicae

Class: Glycolipid biosynthesis. Proteins placed by automatic annotation (unreviewed entries).

Other members. Genes: BQ5605_C013g07291 (BQ5605_C013G07291, A0A2X0LVL6), BQ5605_C014g07513 (BQ5605_C014G07513, A0A2X0LXR5), BQ5605_C014g07494 (BQ5605_C014G07494, A0A2X0LXS9), BQ5605_C001g00617 (BQ5605_C001G00617, A0A2X0M7Z4), BQ5605_C005g03402 (BQ5605_C005G03402, A0A2X0MAQ5), BQ5605_C013g07094 (BQ5605_C013G07094, A0A2X0MC57), BQ5605_C004g02879 (BQ5605_C004G02879, A0A2X0MCD6), BQ5605_C008g05153 (BQ5605_C008G05153, A0A2X0MCJ7), BQ5605_C039g11801 (BQ5605_C039G11801, A0A2X0MEC5), BQ5605_C047g12307 (BQ5605_C047G12307, A0A2X0MPX8), BQ5605_C016g08086 (BQ5605_C016G08086, A0A2X0NSW7), BQ5605_C002g01079 (BQ5605_C002G01079, A0A2X0P139), BQ5605_C001g00836 (BQ5605_C001G00836, A0A2X0P761)
